Vesicle trafficking > multi-pathway trafficking regulation > vesicle tethering > RAB-GTPase membrane association > RAB-GDI displacement factor (GDF) activities > A-class Rab-GDF protein
Physcomitrium patens, MapMan bin assignment (MapMan store resource 542)

Identifier: 22.5.2.4.3.1
Parent bin: Vesicle trafficking > multi-pathway trafficking regulation > vesicle tethering > RAB-GTPase membrane association > RAB-GDI displacement factor (GDF) activities

Genes assigned to this bin (3):
- pp3c3_20660v3.1
- pp3c12_10880v3.1
- pp3c13_19480v3.1
